# Vitamin B6 metabolism - Paramicrobacterium chengjingii
KEGG pathway mchn00750
Organism: Paramicrobacterium chengjingii (Prokaryotes > Bacteria > Actinomycetota > Paramicrobacterium)
Genes are placed on KEGG's reference pathway by orthology. The organism may not use every step.
Class: Metabolism > Metabolism of cofactors and vitamins

Reactions
* 2-Oxo-3-hydroxy-4-phosphobutanoate <=> O-Phospho-4-hydroxy-L-threonine. O-Phospho-4-hydroxy-L-threonine + 2-Oxoglutarate <=> 2-Oxo-3-hydroxy-4-phosphobutanoate + L-Glutamate (R05085, EC 2.6.1.52). Catalysed by phosphoserine aminotransferase: HCR76_10920.
* D-Ribose 5-phosphate + D-Glyceraldehyde 3-phosphate + L-Glutamine => Pyridoxal phosphate. D-Ribose 5-phosphate + D-Glyceraldehyde 3-phosphate + L-Glutamine <=> Pyridoxal phosphate + L-Glutamate + 3 H2O + Orthophosphate (R10089, EC 4.3.3.6). Catalysed by pyridoxal 5'-phosphate synthase pdxS subunit: pdxS (HCR76_08405); pyridoxal 5'-phosphate synthase pdxT subunit: pdxT (HCR76_08400).
* O-Phospho-4-hydroxy-L-threonine => 4-Hydroxy-L-threonine. O-Phospho-4-hydroxy-L-threonine + H2O <=> 4-Hydroxy-L-threonine + Orthophosphate (R05086, EC 4.2.3.1). Catalysed by threonine synthase: HCR76_00955, HCR76_10310.
* Pyridoxine <=> Pyridoxal. Pyridoxine + NADP+ <=> Pyridoxal + NADPH + H+ (R01708, EC 1.1.1.65). Catalysed by pyridoxine 4-dehydrogenase: HCR76_09385, HCR76_15055.
* Pyridoxal => Pyridoxal phosphate. ATP + Pyridoxal <=> ADP + Pyridoxal phosphate (R00174, EC 2.7.1.35). Catalysed by pyridoxine kinase: HCR76_07405.
* Pyridoxine => Pyridoxine phosphate. ATP + Pyridoxine <=> ADP + Pyridoxine phosphate (R01909, EC 2.7.1.35). Catalysed by pyridoxine kinase: HCR76_07405.
* Pyridoxamine => Pyridoxamine phosphate. ATP + Pyridoxamine <=> ADP + Pyridoxamine phosphate (R02493, EC 2.7.1.35). Catalysed by pyridoxine kinase: HCR76_07405.

Modules complete in this genome
* Pyridoxal phosphate biosynthesis, R5P + glyceraldehyde-3P + glutamine => pyridoxal-P (M00916)
